EMBL GEMs Nitrosomonas ureae Nm10: Fatty acid activation
Organism: Nitrosomonas ureae Nm10
4 reactions and 2 genes.
The model file names no subsystems; reactions are grouped by the subsystem or pathway that their identifiers have in BiGG, VMH, KEGG or MetaCyc, so a group may be only a fragment of its pathway.

reaction | equation | compartment | EC | gene rule | PMID
FACOAL160: Fatty acid  CoA ligase  hexadecanoate | ATP + CoA + Hexadecanoate (n-C16:0) -> AMP + Palmitoyl-CoA (n-C16:0CoA) + Diphosphate | cytosol | 6.2.1.3 | WP_062558191.1 or WP_062559723.1 | -
FACOAL161: Fatty acid  CoA ligase  hexadecenoate | ATP + CoA + Hexadecenoate (n-C16:1) -> AMP + Hexadecenoyl-CoA (n-C16:1CoA) + Diphosphate | cytosol | - | WP_062558191.1 | -
FACOAL180: Fatty acid  CoA ligase  octadecanoate | ATP + CoA + Octadecanoate (n-C18:0) -> AMP + Diphosphate + Stearoyl-CoA (n-C18:0CoA) | cytosol | 6.2.1.3 | WP_062558191.1 | -
FACOAL181: Fatty acid  CoA ligase  octadecenoate | ATP + CoA + Octadecenoate (n-C18:1) -> AMP + Octadecenoyl-CoA (n-C18:1CoA) + Diphosphate | cytosol | - | WP_062558191.1 | -